One subsystem of EMBL GEMs Modestobacter marinus BC501, a genome-scale metabolic model of Modestobacter marinus BC501: 16 reactions and 32 genes.
The model file names no subsystems; reactions are grouped by the subsystem or pathway that their identifiers have in BiGG, VMH, KEGG or MetaCyc, so a group may be only a fragment of its pathway.

1. Cytochrome oxidase bd (ubiquinol-8: 2 protons)
   2 H+ [cytosol] + 0.5 O2 [cytosol] + Ubiquinol-8 [cytosol] -> H2O [cytosol] + Ubiquinone-8 [cytosol] + 2 H+ [extracellular space]
   Genes: WP_014738173.1 and WP_014741963.1 and WP_014741964.1 and WP_014741965.1

2. Glucose dehydrogenase (ubiquinone-8 as acceptor) (periplasm)
   Ubiquinone-8 [cytosol] + D-Glucose [periplasm] + H2O [periplasm] -> Ubiquinol-8 [cytosol] + D-Gluconate [periplasm] + H+ [periplasm]
   Genes: WP_014742892.1

3. L-Lactate dehydrogenase (ubiquinone), EC 1.1.2.3
   L-Lactate + Ubiquinone-8 -> Pyruvate + Ubiquinol-8  (cytosol)
   Genes: WP_014738587.1 or WP_014741642.1 or (WP_014743415.1 and WP_014743416.1 and WP_014743417.1)

4. Pyruvate oxidase
   H2O + Pyruvate + Ubiquinone-8 -> Acetate + CO2 + Ubiquinol-8  (cytosol)
   Genes: WP_014740140.1

5. NADH dehydrogenase (ubiquinone-8 )
   H+ + NADH + Ubiquinone-8 -> NAD+ + Ubiquinol-8  (cytosol)
   Genes: WP_014738147.1 or WP_014739673.1 or WP_041794928.1 or WP_085984756.1

6. NADPH Quinone Reductase (Ubiquinone-8)
   H+ + NADPH + Ubiquinone-8 -> NADP+ + Ubiquinol-8  (cytosol)
   Genes: WP_014739507.1 or WP_014740435.1

7. QRr
   H+ + NADPH + Ubiquinone -> NADP+ + Ubiquinol  (cytosol)
   Genes: WP_041794841.1

8. Thioredoxin reductase (NADPH), EC 1.8.1.9
   H+ + NADPH + Oxidized thioredoxin -> NADP+ + Reduced thioredoxin  (cytosol)
   Genes: WP_014738669.1 or WP_014739636.1 or WP_014740962.1 or WP_041795150.1 or WP_083869693.1

9. CYO1a
   2 H+ [cytosol] + 2 Ferricytochrome c [cytosol] + Ubiquinol [cytosol] -> 2 H+ [extracellular space] + 2 Ferrocytochrome c C42H53FeN8O6S2 [cytosol] + Ubiquinone [cytosol]
   Genes: WP_014741527.1 and WP_014741528.1 and WP_085984783.1

10. CYO1b
   0.5 O2 + 2 Ferrocytochrome c C42H53FeN8O6S2 -> H2O + 2 Ferricytochrome c  (cytosol)
   Genes: WP_014739436.1 and WP_014741525.1 and WP_014741531.1 and WP_014741611.1

11. L-Lactate dehydrogenase (menaquinone), EC 1.1.2.3
   L-Lactate + Menaquinone 8 -> Menaquinol 8 + Pyruvate  (cytosol)
   Genes: WP_014738587.1 or WP_014741642.1 or (WP_014743415.1 and WP_014743416.1 and WP_014743417.1)

12. Nitrate reductase (Menaquinol-8) (periplasm)
   2 H+ [cytosol] + Menaquinol 8 [cytosol] + Nitrate [cytosol] -> H2O [cytosol] + Menaquinone 8 [cytosol] + Nitrite [cytosol] + 2 H+ [periplasm]

13. NADH dehydrogenase (menaquinone-8 & 0 protons)
   H+ + Menaquinone 8 + NADH -> Menaquinol 8 + NAD+  (cytosol)
   Genes: WP_014738147.1 or WP_041794928.1 or WP_085984756.1

14. Nitrite Reductase (NADH), EC 1.7.1.4
   5 H+ + 3 NADH + Nitrite -> 2 H2O + 3 NAD+ + Ammonium  (cytosol)
   Genes: WP_014741237.1 and WP_051144003.1

15. NADH dehydrogenase (demethylmenaquinone-8 & 0 protons)
   2-Demethylmenaquinone 8 + H+ + NADH -> 2-Demethylmenaquinol 8 + NAD+  (cytosol)
   Genes: WP_014738147.1 or WP_041794928.1 or WP_085984756.1

16. Trimethylamine N-oxide reductase (demethylmenaquinol 8)
   2-Demethylmenaquinol 8 [cytosol] + H+ [extracellular space] + Trimethylamine N-oxide [extracellular space] -> 2-Demethylmenaquinone 8 [cytosol] + H2O [extracellular space] + Trimethylamine [extracellular space]

Subsystem: Oxidative Phosphorylation